One subsystem of EMBL GEMs Polaromonas naphthalenivorans CJ2, a genome-scale metabolic model of Polaromonas naphthalenivorans CJ2: 76 reactions and 3 genes.
The model file names no subsystems; reactions are grouped by the subsystem or pathway that their identifiers have in BiGG, VMH, KEGG or MetaCyc, so a group may be only a fragment of its pathway.

reaction | equation | compartment | EC | gene rule | PMID
Acetate transport via diffusion (extracellular to periplasm) | Acetate [extracellular space] <-> Acetate [periplasm] | several | - | WP_011800486.1 | -
L-asparagine transport via diffusion (extracellular to periplasm) | L-Asparagine [extracellular space] <-> L-Asparagine [periplasm] | several | - | - | -
Arsenite transport via diffusion (extracellular to periplasm) | Arsenite [extracellular space] <-> Arsenite [periplasm] | several | - | - | -
Butanesulfonate transport via diffusion (extracellular to periplasm) | Butanesulfonate [extracellular space] <-> Butanesulfonate [periplasm] | several | - | WP_011800486.1 | -
Butyrate transport via diffusion (extracellular to periplasm) | Butyrate (n-C4:0) [extracellular space] <-> Butyrate (n-C4:0) [periplasm] | several | - | WP_011800486.1 | -
Calcium (Ca+2) transport via diffusion (extracellular to periplasm) | Calcium [extracellular space] <-> Calcium [periplasm] | several | 3.6.3.8 | WP_011800486.1 | -
Cadmium (Cd+2) transport via diffusion (extracellular to periplasm) | Cadmium [extracellular space] <-> Cadmium [periplasm] | several | - | WP_011800486.1 | -
L-Cysteinylglycine transport via diffusion (extracellular to periplasm) | Cys-Gly [extracellular space] <-> Cys-Gly [periplasm] | several | - | - | -
Chloride (Cl-1) transport via diffusion (extracellular to periplasm) | Chloride [extracellular space] <-> Chloride [periplasm] | several | - | WP_011800486.1 | -
CO2 transport via diffusion (extracellular to periplasm) | CO2 [extracellular space] <-> CO2 [periplasm] | several | - | WP_011800486.1 | -
Cobalt (Co+2) transport via diffusion (extracellular to periplasm) | Co2+ [extracellular space] <-> Co2+ [periplasm] | several | - | WP_011800486.1 | -
Copper (Cu+2) transport via diffusion (extracellular to periplasm) | Cu2+ [extracellular space] <-> Cu2+ [periplasm] | several | - | WP_011800486.1 | -
Copper (Cu+1) transport via diffusion (extracellular to periplasm) | Cu+ [extracellular space] <-> Cu+ [periplasm] | several | - | WP_011800486.1 | -
D-Alanine transport via diffusion (extracellular to periplasm) | D-Alanine [extracellular space] <-> D-Alanine [periplasm] | several | - | - | -
Decanoate transport via diffusion (extracellular to periplasm) | Decanoate (n-C10:0) [extracellular space] <-> Decanoate (n-C10:0) [periplasm] | several | - | - | -
D-lactate transport via diffusion (extracellular to periplasm) | D-Lactate [extracellular space] <-> D-Lactate [periplasm] | several | - | - | -
Ethanesulfonate transport via diffusion (extracellular to periplasm) | Ethanesulfonate [extracellular space] <-> Ethanesulfonate [periplasm] | several | - | WP_011800486.1 | -
Ethanol transport via diffusion (extracellular to periplasm) | Ethanol [extracellular space] <-> Ethanol [periplasm] | several | - | WP_011800486.1 | -
Iron (II) transport via diffusion (extracellular to periplasm) | Fe2+ [extracellular space] <-> Fe2+ [periplasm] | several | - | WP_011800486.1 | -
Iron (III) transport via diffusion (extracellular to periplasm) | Fe3+ [extracellular space] <-> Fe3+ [periplasm] | several | - | WP_011800486.1 | -
Formamide transport via diffusion extracellular to periplasm | Formamide [extracellular space] <-> Formamide [periplasm] | several | - | - | -
Formate transport via diffusion (extracellular to periplasm) | Formate [extracellular space] <-> Formate [periplasm] | several | - | WP_011800486.1 | -
Fumarate transport via diffusion (extracellular to periplasm) | Fumarate [extracellular space] <-> Fumarate [periplasm] | several | - | - | -
Glycerophoglycerol transport via diffusion (extracellular to periplasm) | Glycerophosphoglycerol [extracellular space] <-> Glycerophosphoglycerol [periplasm] | several | - | - | -
L-galactonate transport via diffusion (extracellular to periplasm) | L-Galactonate [extracellular space] <-> L-Galactonate [periplasm] | several | - | - | -
Glucose transport via diffusion (extracellular to periplasm) | D-Glucose [extracellular space] <-> D-Glucose [periplasm] | several | - | WP_041377443.1 | -
D-glucuronat transport via diffusion (extracellular to periplasm) | D-Glucuronate [extracellular space] <-> D-Glucuronate [periplasm] | several | - | WP_011800486.1 | -
L-glutamine transport via diffusion (extracellular to periplasm) | L-Glutamine [extracellular space] <-> L-Glutamine [periplasm] | several | - | - | -
L-glutamate transport via diffusion (extracellular to periplasm) | L-Glutamate [extracellular space] <-> L-Glutamate [periplasm] | several | - | - | -
Glycerol transport via diffusion (extracellular to periplasm) | Glycerol [extracellular space] <-> Glycerol [periplasm] | several | - | WP_011800486.1 | -
H2O transport via diffusion (extracellular to periplasm) | H2O [extracellular space] <-> H2O [periplasm] | several | - | WP_011800486.1 or WP_011800725.1 (can also be spontaneous) | -
Hydrogen transport via diffusion (extracellular to periplasm) | H2 [extracellular space] <-> H2 [periplasm] | several | - | WP_011800486.1 | -
3-hydroxycinnamic acid transport via diffusion (extracellular to periplasm) | 3-hydroxycinnamic acid [extracellular space] <-> 3-hydroxycinnamic acid [periplasm] | several | - | - | -
L-histidine transport via diffusion (extracellular to periplasm) | L-Histidine [extracellular space] <-> L-Histidine [periplasm] | several | - | - | -
L-homoserine transport via diffusion (extracellular to periplasm) | L-Homoserine [extracellular space] <-> L-Homoserine [periplasm] | several | - | - | -
3-(3-hydroxyphenyl)propionate transport via diffusion (extracellular to periplasm) | 3-(3-hydroxy-phenyl)propionate [extracellular space] <-> 3-(3-hydroxy-phenyl)propionate [periplasm] | several | - | - | -
Proton transport via diffusion (extracellular to periplasm) | H+ [extracellular space] <-> H+ [periplasm] | several | - | WP_011800486.1 | -
Hexanoate transport via diffusion (extracellular to periplasm) | Hexanoate (n-C6:0) [extracellular space] <-> Hexanoate (n-C6:0) [periplasm] | several | - | - | -
Hypoxanthine transport via diffusion (extracellular to periplasm) | Hypoxanthine [extracellular space] <-> Hypoxanthine [periplasm] | several | - | WP_011800486.1 | -
L-isoleucine transport via diffusion (extracellular to periplasm) | L-Isoleucine [extracellular space] <-> L-Isoleucine [periplasm] | several | - | WP_011800486.1 | -
Isethionate transport via diffusion (extracellular to periplasm) | Isethionic acid [extracellular space] <-> Isethionic acid [periplasm] | several | - | WP_011800486.1 | -
Potassium transport via diffusion (extracellular to periplasm) | Potassium [extracellular space] <-> Potassium [periplasm] | several | - | WP_011800486.1 | -
L-leucine transport via diffusion (extracellular to periplasm) | L-Leucine [extracellular space] <-> L-Leucine [periplasm] | several | - | WP_011800486.1 | -
L-lactate transport via diffusion (extracellular to periplasm) | L-Lactate [extracellular space] <-> L-Lactate [periplasm] | several | - | - | -
L-lysine transport via diffusion (extracellular to periplasm) | L-Lysine [extracellular space] <-> L-Lysine [periplasm] | several | - | WP_011800486.1 | -
D-Malate transport via diffusion (extracellular to periplasm) | D-Malate [extracellular space] <-> D-Malate [periplasm] | several | - | - | -
Methanol transport via diffusion (extracellular to periplasm) | Methanol [extracellular space] <-> Methanol [periplasm] | several | - | WP_011800486.1 | -
Magnesium (Mg+2) transport via diffusion (extracellular to periplasm) | Magnesium [extracellular space] <-> Magnesium [periplasm] | several | - | WP_011800486.1 | -
Manganese (Mn+2) transport via diffusion (extracellular to periplasm) | Mn2+ [extracellular space] <-> Mn2+ [periplasm] | several | - | WP_011800486.1 | -
Molybdate transport via diffusion (extracellular to periplasm) | Molybdate [extracellular space] <-> Molybdate [periplasm] | several | - | WP_011800486.1 | -
Methanesulfonate transport via diffusion (extracellular to periplasm) | Methanesulfonate [extracellular space] <-> Methanesulfonate [periplasm] | several | - | WP_011800486.1 | -
Sodium transport via diffusion (extracellular to periplasm) | Sodium [extracellular space] <-> Sodium [periplasm] | several | - | WP_011800486.1 | -
Ammonia transport via diffusion (extracellular to periplasm) | Ammonium [extracellular space] <-> Ammonium [periplasm] | several | - | WP_011800486.1 (can also be spontaneous) | -
Nickel transport via diffusion (extracellular to periplasm) | Nickel [extracellular space] <-> Nickel [periplasm] | several | - | WP_011800486.1 | -
Nitrite transport via diffusion (extracellular to periplasm) | Nitrite [extracellular space] <-> Nitrite [periplasm] | several | - | WP_011800486.1 | -
Nitrate transport via diffusion (extracellular to periplasm) | Nitrate [extracellular space] <-> Nitrate [periplasm] | several | - | WP_011800486.1 | -
Oxaloacetate transport via diffusion extracellular to periplasm | Oxaloacetate [extracellular space] <-> Oxaloacetate [periplasm] | several | 5.3.2.2 | - | -
Octanoate transport via diffusion (extracellular to periplasm) | Octanoate (n-C8:0) [extracellular space] <-> Octanoate (n-C8:0) [periplasm] | several | - | - | -
Orotate transport via diffusion (extracellular to periplasm) | Orotate [extracellular space] <-> Orotate [periplasm] | several | - | - | -
Phosphate transport via diffusion (extracellular to periplasm) | Phosphate [extracellular space] <-> Phosphate [periplasm] | several | - | WP_011800486.1 | -
Propionate transport via diffusion | Propionate (n-C3:0) [extracellular space] <-> Propionate (n-C3:0) [periplasm] | several | - | WP_011800486.1 | -
L-Prolinylglycine transport via diffusion (extracellular to periplasm) | L-Prolinylglycine [extracellular space] <-> L-Prolinylglycine [periplasm] | several | - | - | -
Putrescine transport via diffusion (extracellular to periplasm) | Putrescine [extracellular space] <-> Putrescine [periplasm] | several | - | - | -
Pyruvate transport via diffusion (extracellular to periplasm) | Pyruvate [extracellular space] <-> Pyruvate [periplasm] | several | - | WP_011800486.1 | -
Ribose transport via diffusion (extracellular to periplasm) | D-Ribose [extracellular space] <-> D-Ribose [periplasm] | several | - | - | -
Sulfite transport via diffusion (extracellular to periplasm) | Sulfite [extracellular space] <-> Sulfite [periplasm] | several | - | WP_011800486.1 | -
Sulfate transport via diffusion (extracellular to periplasm) | Sulfate [extracellular space] <-> Sulfate [periplasm] | several | - | WP_011800486.1 | -
Spermidine transport via diffusion (extracellular to periplasm) | Spermidine [extracellular space] <-> Spermidine [periplasm] | several | - | - | -
Sulfoaceate transport via diffusion (extracellular to periplasm) | Sulfoacetate [extracellular space] <-> Sulfoacetate [periplasm] | several | - | WP_011800486.1 | -
D-tartrate transport via diffusion (extracellular to periplasm) | D-tartrate [extracellular space] <-> D-tartrate [periplasm] | several | - | - | -
Taurine transport via diffusion (extracellular to periplasm) | Taurine [extracellular space] <-> Taurine [periplasm] | several | - | WP_011800486.1 | -
Thiosulfate transport via diffusion (extracellular to periplasm) | Thiosulfate [extracellular space] <-> Thiosulfate [periplasm] | several | - | WP_011800486.1 | -
Uracil transport via diffusion (extracellular to periplasm) | Uracil [extracellular space] <-> Uracil [periplasm] | several | - | - | -
Urea transport via diffusion (extracellular to periplasm) | Urea [extracellular space] <-> Urea [periplasm] | several | - | - | -
L-valine transport via diffusion (extracellular to periplasm) | L-Valine [extracellular space] <-> L-Valine [periplasm] | several | - | WP_011800486.1 | -
Zinc (Zn+2) transport via diffusion (extracellular to periplasm) | Zinc [extracellular space] <-> Zinc [periplasm] | several | - | WP_011800486.1 | -

Genes: WP_011800486.1, WP_041377443.1, WP_011800725.1

Subsystem: Transport, Outer Membrane Porin